Cell cycle organisation > cytokinesis > cell-plate formation > SNARE cell-plate vesicle fusion complex > R-SNARE component VAMP721/VAMP722
Lupinus albus, MapMan bin assignment (PLAZA 5.0)

Identifier: 13.4.2.3.4
Parent bin: Cell cycle organisation > cytokinesis > cell-plate formation > SNARE cell-plate vesicle fusion complex

Genes assigned to this bin (10):
- Lalb_Chr01g0022401
- Lalb_Chr03g0041851
- Lalb_Chr03g0041861
- Lalb_Chr05g0219761
- Lalb_Chr06g0166371
- Lalb_Chr07g0177671
- Lalb_Chr07g0194031
- Lalb_Chr09g0328761
- Lalb_Chr12g0196551
- Lalb_Chr18g0057731
